Organism: Glycine max
Source: MapMan bin assignment (MapMan store resource 533)

Genes assigned to this bin (4):
- LOC100305630 (uncharacterized LOC100305630)
- LOC100499851 (uncharacterized LOC100499851)
- LOC100527012 (30S ribosomal protein S16)
- LOC100788481 (30S ribosomal protein S16-like)

MapMan bin: Protein biosynthesis > organelle machinery > mitochondrial ribosome biogenesis > small ribosomal subunit proteome > component bS16m
Identifier: 17.6.1.3.15
Parent bin: Protein biosynthesis > organelle machinery > mitochondrial ribosome biogenesis > small ribosomal subunit proteome
